Pathway: Mannose type O-glycan biosynthesis - Bison bison bison (American bison)
KEGG pathway bbis00515
Organism: Bison bison bison (American bison) (Eukaryotes > Animals > Mammals > Artiodactyla)
Derived from the reference map by orthology, which does not show that the pathway is active here.
Class: Metabolism > Glycan biosynthesis and metabolism

O-glycan biosynthesis, mannose type (core M3) (module M00872, complete in this genome)
(1) Dolichyl phosphate D-mannose + [Protein]-L-serine => (Man)1 (Ser/Thr)1. Dolichyl phosphate D-mannose + [Protein]-L-serine <=> Dolichyl phosphate + G13027 (R07620, EC 2.4.1.109). Catalysed by dolichyl-phosphate-mannose-protein mannosyltransferase: POMT2 (104991779), POMT1 (105000779).
(2) (Man)1 (Ser/Thr)1 => (GlcNAc)1 (Man)1 (Ser/Thr)1. UDP-N-acetyl-D-glucosamine + G13027 <=> UDP + G13087 (R11407, EC 2.4.1.312). Catalysed by protein O-mannose beta-1,4-N-acetylglucosaminyltransferase: POMGNT2 (104985317).
(3) (GlcNAc)1 (Man)1 (Ser/Thr)1 => O-mannose core M3. G13087 + UDP-N-acetyl-D-galactosamine <=> O-mannose core M3 + UDP (R12292, EC 2.4.1.313). Catalysed by beta-1,3-N-acetylgalactosaminyltransferase 2: B3GALNT2 (105003121).
(4) O-mannose core M3 => Phospho-core M3. O-mannose core M3 + ATP <=> Phospho-core M3 + ADP (R12293, EC 2.7.1.183). Catalysed by glycoprotein-mannosyl O6-kinase: POMK (104993268).
(5) New starting compound: CTP + D-Ribitol 5-phosphate => CDP-ribitol. CTP + D-Ribitol 5-phosphate <=> Diphosphate + CDP-ribitol (R02921, EC 2.7.7.40). Catalysed by D-ribitol-5-phosphate cytidylyltransferase: CRPPA (105004525).
(6) CDP-ribitol + Phospho-core M3 => (GalNAc)1 (GlcNAc)1 (Man)1 (Rib-ol)1 (P)2 (Ser/Thr)1. Phospho-core M3 + CDP-ribitol <=> G13093 + CMP (R12294, EC 2.7.8.-). Catalysed by fukutin: FKTN (104991151).
(7) (GalNAc)1 (GlcNAc)1 (Man)1 (Rib-ol)1 (P)2 (Ser/Thr)1 => (GalNAc)1 (GlcNAc)1 (Man)1 (Rib-ol)2 (P)3 (Ser/Thr)1. G13093 + CDP-ribitol <=> G13094 + CMP (R12295, EC 2.7.8.-). Catalysed by fukutin-related protein: FKRP (104997794).
(8) (GalNAc)1 (GlcNAc)1 (Man)1 (Rib-ol)2 (P)3 (Ser/Thr)1 => (GalNAc)1 (GlcNAc)1 (Man)1 (Rib-ol)2 (Xyl)1 (P)3 (Ser/Thr)1. UDP-D-xylose + G13094 <=> UDP + G13095 (R12244, EC 2.4.2.61). Catalysed by alpha-dystroglycan beta1,4-xylosyltransferase: RXYLT1 (104989805).
(9) (GalNAc)1 (GlcNAc)1 (Man)1 (Rib-ol)2 (Xyl)1 (P)3 (Ser/Thr)1 => (GalNAc)1 (GlcA)1 (GlcNAc)1 (Man)1 (Rib-ol)2 (Xyl)1 (P)3 (Ser/Thr)1. G13095 + UDP-D-glucuronate <=> G13096 + UDP (R12296, EC 2.4.1.-). Catalysed by beta-1,4-glucuronyltransferase 1: B4GAT1 (104987002).
(10) (GalNAc)1 (GlcA)1 (GlcNAc)1 (Man)1 (Rib-ol)2 (Xyl)1 (P)3 (Ser/Thr)1 => (GalNAc)1 (GlcA)1 (GlcNAc)1 (Man)1 (Rib-ol)2 (Xyl)2 (P)3 (Ser/Thr)1. G13096 + UDP-D-xylose <=> G13097 + UDP (R12297, EC 2.4.2.-). Catalysed by glycosyltransferase-like protein LARGE: LARGE2 (104990385), LARGE1 (104998275).
(11) (GalNAc)1 (GlcA)1 (GlcNAc)1 (Man)1 (Rib-ol)2 (Xyl)2 (P)3 (Ser/Thr)1 => (GalNAc)1 (GlcA)2 (GlcNAc)1 (Man)1 (Rib-ol)2 (Xyl)2 (P)3 (Ser/Thr)1. G13097 + UDP-D-glucuronate <=> G13098 + UDP (R12298, EC 2.4.1.-). Catalysed by glycosyltransferase-like protein LARGE: LARGE2, LARGE1.

Further reactions
- (Man)1 (Ser/Thr)1 => (GlcNAc)1 (Man)1 (Ser/Thr)1. UDP-N-acetyl-D-glucosamine + G13027 <=> UDP + G13026 (R07619, EC 2.4.1.-). Catalysed by beta-1,2-N-acetylglucosaminyltransferase: POMGNT1 (104994336).
- (GlcNAc)1 (Man)1 (Ser/Thr)1 => (GlcNAc)2 (Man)1 (Ser/Thr)1. UDP-N-acetyl-D-glucosamine + G13026 <=> UDP + G13028 (R07621, EC 2.4.1.-). Catalysed by mannosyl alpha-1,6-glycoprotein beta-1,6-N-acetyl-glucosaminyltransferase, isozyme B: MGAT5B (105000562).

Other genes on the map
- B3GAT1 (104991310): galactosylgalactosylxylosylprotein 3-beta-glucuronosyltransferase 1 [K00735; EC 2.4.1.135]
- ST3GAL3 (105004855): CMP-N-acetylneuraminate-beta-1,4-galactoside alpha-2,3-sialyltransferase isoform X1 [K00781; EC 2.4.3.6]
- FUT9 (104984797): alpha-(1,3)-fucosyltransferase 9 [K03663; EC 2.4.1.152]
- FUT4 (105004866): galactoside alpha-1,3-fucosyltransferase 4 [K07632; EC 2.4.1.-]
- B4GALT1 (104988709): beta-1,4-galactosyltransferase 1 [K07966; EC 2.4.1.22, 2.4.1.90, 2.4.1.38, 2.4.1.-]
- B4GALT2 (105004849): beta-1,4-galactosyltransferase 2 [K07967; EC 2.4.1.22, 2.4.1.90, 2.4.1.38, 2.4.1.-]
- B4GALT3 (104984067): beta-1,4-galactosyltransferase 3 [K07968; EC 2.4.1.90, 2.4.1.38, 2.4.1.-]
- CHST10 (104980840): carbohydrate 3-sulfotransferase 10 [K09674; EC 2.8.2.-]
- B3GAT2 (104994830): LOW QUALITY PROTEIN: galactosylgalactosylxylosylprotein 3-beta-glucuronosyltransferase 2 [K10157; EC 2.4.1.135]

Modules complete in this genome
- O-glycan biosynthesis, mannose type (core M3) (M00872)
